# Ubiquitin mediated proteolysis - Fragaria vesca (woodland strawberry)
KEGG pathway fve04120
Organism: Fragaria vesca (woodland strawberry) (Eukaryotes > Plants > Eudicots > Rose family)
Projected from a reference pathway through KEGG orthologs, so not all of it need apply to this organism.
Class: Genetic Information Processing > Folding, sorting and degradation

Protein ubiquitination plays an important role in eukaryotic cellular processes. It mainly functions as a signal for 26S proteasome dependent protein degradation. The addition of ubiquitin to proteins being degraded is performed by a reaction cascade consisting of three enzymes, named E1 (ubiquitin activating enzyme), E2 (ubiquitin conjugating enzyme), and E3 (ubiquitin ligase). Each E3 has specificity to its substrate, or proteins to be targeted by ubiquitination. Many E3s are discovered in eukaryotes and they are classified into four types: HECT type, U-box type, single RING-finger type, and multi-subunit RING-finger type. Multi-subunit RING-finger E3s are exemplified by cullin-Rbx E3s and APC/C. They consist of a RING-finger-containing subunit (RBX1 or RBX2) that functions to bind E2s, a scaffold-like cullin molecule, adaptor proteins, and a target recognizing subunit that binds substrates.

## Genes
  101309223: polyubiquitin [K08770]
  101306154: polyubiquitin 4-like [K08770]
  101296071: polyubiquitin [K08770]
  105349297: polyubiquitin [K08770]
  101315094: ubiquitin-60S ribosomal protein L40 [K02927]
  101298529: ubiquitin-60S ribosomal protein L40 [K02927]
  101295174: ubiquitin-40S ribosomal protein S27a [K02977]
  101306518: ubiquitin-40S ribosomal protein S27a [K02977]
  101313589: ubiquitin-activating enzyme E1 1 [K03178; EC 6.2.1.45]
  101303528: ubiquitin-activating enzyme E1 1-like [K03178; EC 6.2.1.45]
  101298012: SUMO-activating enzyme subunit 1A-like [K10684; EC 6.2.1.45]
  101292463: SUMO-activating enzyme subunit 2 [K10685; EC 6.2.1.45]
  101302406: NEDD8-activating enzyme E1 catalytic subunit-like [K10686; EC 6.2.1.64]
  101310403: NEDD8-activating enzyme E1 catalytic subunit [K10686; EC 6.2.1.64]
  101299810: ubiquitin-conjugating enzyme E2 1-like [K10573; EC 2.3.2.23]
  101314087: ubiquitin-conjugating enzyme E2 2 [K10573; EC 2.3.2.23]
  101312627: ubiquitin-conjugating enzyme E2 2 [K10573; EC 2.3.2.23]
  101306348: ubiquitin-conjugating enzyme E2 2-like [K10573; EC 2.3.2.23]
  101311826: ubiquitin-conjugating enzyme E2 20 [K06688; EC 2.3.2.23]
  101308281: ubiquitin-conjugating enzyme E2 20-like [K06688; EC 2.3.2.23]
  101314423: ubiquitin-conjugating enzyme E2 20-like [K06688; EC 2.3.2.23]
  101300285: probable ubiquitin-conjugating enzyme E2 C [K06688; EC 2.3.2.23]
  101301402: ubiquitin-conjugating enzyme E2 28 [K06689; EC 2.3.2.23]
  101291322: ubiquitin-conjugating enzyme E2-17 kDa [K06689; EC 2.3.2.23]
  101292684: ubiquitin-conjugating enzyme E2 11-like [K06689; EC 2.3.2.23]
  101292389: ubiquitin-conjugating enzyme E2-17 kDa [K06689; EC 2.3.2.23]
  101298827: ubiquitin-conjugating enzyme E2-17 kDa-like [K06689; EC 2.3.2.23]
  101297588: ubiquitin-conjugating enzyme E2 10 [K06689; EC 2.3.2.23]
  101313942: ubiquitin-conjugating enzyme E2 28-like [K06689; EC 2.3.2.23]
  101307004: ubiquitin-conjugating enzyme E2 11-like [K06689; EC 2.3.2.23]
  101305832: constitutive photomorphogenesis protein 10 [K20217; EC 2.3.2.23]
  101292976: ubiquitin-conjugating enzyme E2 7 [K10575; EC 2.3.2.23]
  101294603: ubiquitin-conjugating enzyme E2 7-like [K10575; EC 2.3.2.23]
  101310512: ubiquitin-conjugating enzyme E2 4-like [K10576; EC 2.3.2.23]
  101296568: ubiquitin-conjugating enzyme E2-23 kDa-like [K10576; EC 2.3.2.23]
  101291460: ubiquitin-conjugating enzyme E2-23 kDa [K10576; EC 2.3.2.23]
  101297605: SUMO-conjugating enzyme SCE1-like [K10577]
  101311902: SUMO-conjugating enzyme SCE1 [K10577]
  101304186: ubiquitin-conjugating enzyme E2 10 [K10577]
  101310301: ubiquitin-conjugating enzyme E2 32 [K10578; EC 2.3.2.23]
  101295834: ubiquitin-conjugating enzyme E2 34-like [K04554; EC 2.3.2.23]
  101291423: ubiquitin-conjugating enzyme E2 27 [K04649; EC 2.3.2.23]
  101306768: NEDD8-conjugating enzyme Ubc12-like [K10579; EC 2.3.2.34]
  101311160: NEDD8-conjugating enzyme Ubc12-like [K10579; EC 2.3.2.34]
  101312608: NEDD8-conjugating enzyme Ubc12-like [K10579; EC 2.3.2.34]
  101295629: NEDD8-conjugating enzyme Ubc12 [K10579; EC 2.3.2.34]
  101305443: ubiquitin-conjugating enzyme E2 35 [K10580; EC 2.3.2.23]
  101304889: ubiquitin-conjugating enzyme E2 36-like [K10580; EC 2.3.2.23]
  101294540: probable ubiquitin-conjugating enzyme E2 24 [K10581; EC 2.3.2.24]
  101304069: probable ubiquitin-conjugating enzyme E2 23 [K10581; EC 2.3.2.24]
  101301966: putative ubiquitin-conjugating enzyme E2 38 [K10581; EC 2.3.2.24]
  101308002: putative ubiquitin-conjugating enzyme E2 38 [K10581; EC 2.3.2.24]
  101309921: putative ubiquitin-conjugating enzyme E2 38 [K10581; EC 2.3.2.24]
  101310504: putative ubiquitin-conjugating enzyme E2 38 [K10581; EC 2.3.2.24]
  101302537: probable ubiquitin-conjugating enzyme E2 25 [K10581; EC 2.3.2.24]
  101303407: putative ubiquitin-conjugating enzyme E2 38 [K10581; EC 2.3.2.24]
  101310053: ubiquitin-conjugating enzyme E2 22 [K10583; EC 2.3.2.23]
  101311070: ubiquitin-conjugating enzyme 15 [K10688; EC 2.3.2.23, 2.3.2.25]
  101309868: probable ubiquitin-conjugating enzyme E2 18 [K10688; EC 2.3.2.23, 2.3.2.25]
  101314193: E3 ubiquitin-protein ligase UPL7 [K10588; EC 2.3.2.26]
  101295607: E3 ubiquitin-protein ligase UPL6 [K10589; EC 2.3.2.26]
  101313075: E3 ubiquitin-protein ligase UPL3 [K10590; EC 2.3.2.26]
  101304997: E3 ubiquitin-protein ligase UPL4 [K10590; EC 2.3.2.26]
  101296599: E3 ubiquitin-protein ligase UPL1-like [K10592; EC 2.3.2.26]
  101291412: E3 ubiquitin-protein ligase UPL1 [K10592; EC 2.3.2.26]
  101303727: probable ubiquitin conjugation factor E4 [K10597; EC 2.3.2.27]
  101302411: E3 ubiquitin-protein ligase CHIP [K09561; EC 2.3.2.27]
  101312964: peptidyl-prolyl cis-trans isomerase CYP65 [K10598; EC 5.2.1.8]
  101314171: pre-mRNA-processing factor 19-like [K10599; EC 2.3.2.27]
  101291695: E3 ubiquitin-protein ligase SINA-like 10 [K04506; EC 2.3.2.27]
  101294226: putative E3 ubiquitin-protein ligase SINA-like 6 [K04506; EC 2.3.2.27]
  105350037: E3 ubiquitin-protein ligase SINA-like 10 [K04506; EC 2.3.2.27]
  105350041: E3 ubiquitin-protein ligase SINA-like 7 [K04506; EC 2.3.2.27]
  101313898: E3 ubiquitin-protein ligase SINAT5-like [K04506; EC 2.3.2.27]
  101292581: E3 ubiquitin-protein ligase SINAT2 [K04506; EC 2.3.2.27]
  101311369: E3 ubiquitin-protein ligase SINAT5-like [K04506; EC 2.3.2.27]
  101313744: E3 ubiquitin-protein ligase SINAT5-like [K04506; EC 2.3.2.27]
  101305776: E3 ubiquitin-protein ligase SINA-like 10 [K04506; EC 2.3.2.27]
  101306659: E3 ubiquitin-protein ligase SINAT2 [K04506; EC 2.3.2.27]
  101312477: E3 ubiquitin-protein ligase SINAT3 [K04506; EC 2.3.2.27]
  101307178: E3 ubiquitin-protein ligase COP1-like [K10143; EC 2.3.2.27]
  101292653: WD repeat-containing protein RUP2 [K10143; EC 2.3.2.27]
  101305560: E3 ubiquitin-protein ligase COP1 [K10143; EC 2.3.2.27]
  101296452: RING finger and CHY zinc finger domain-containing protein 1 [K10144; EC 2.3.2.27]
  101296367: RING finger and CHY zinc finger domain-containing protein 1 [K10144; EC 2.3.2.27]
  101302854: RING finger and CHY zinc finger domain-containing protein 1 [K10144; EC 2.3.2.27]
  101307078: RING finger and CHY zinc finger domain-containing protein 1 [K10144; EC 2.3.2.27]
  101293006: uncharacterized LOC101293006 [K04706; EC 2.3.2.-]
  101299133: ERAD-associated E3 ubiquitin-protein ligase HRD1B-like [K10601; EC 2.3.2.27]
  101302879: E3 ubiquitin-protein ligase FANCL [K10606; EC 2.3.2.27]
  101301042: RING-box protein 1a-like [K03868; EC 2.3.2.32]
  101302106: RING-box protein 1a [K03868; EC 2.3.2.32]
  101307444: RING-box protein 1a-like [K03868; EC 2.3.2.32]
  101303474: cullin-1 [K03347]
  101291388: SKP1-like protein 4 [K03094]
  101304527: SKP1-like protein 1A [K03094]
  101306664: SKP1-like protein 1A [K03094]
  101299925: SKP1-like protein 1B [K03094]
  101293917: SKP1-like protein 1B [K03094]
  101291371: SKP1-like protein 1A [K03094]
  101290692: SKP1-like protein 1A [K03094]
  101311206: SKP1-like protein 1B [K03094]
  101294895: SKP1-like protein 14 [K03094]
  105353211: SKP1-like protein 1B [K03094]
  101299097: SKP1-like protein 1A [K03094]
  101315103: SKP1-like protein 14 [K03094]
  105352805: SKP1-like protein 14 [K03094]
  101306265: SKP1-like protein 1A [K03094]
  101312541: SKP1-like protein 1B [K03094]
  101310145: SKP1-like protein 1A [K03094]
  101295391: SKP1-like protein 1A [K03094]
  101311638: F-box protein SKP2B [K03875]
  101307082: transcription elongation factor B polypeptide 1 [K03872]
  101294584: polyubiquitin 9 [K03873]
  101307109: cullin-3A [K03869]
  101295438: cullin-3A-like [K03869]
  105350254: cullin-4 [K10609]
  101298151: DNA damage-binding protein 1 [K10610]
  101313874: protein DAMAGED DNA-BINDING 2 [K10140]
  101312690: DNA excision repair protein ERCC-8-like [K10570]
  101301326: light-mediated development protein DET1 [K10571]
  101315159: anaphase-promoting complex subunit 11 [K03358]
  101313320: anaphase-promoting complex subunit 2 [K03349]
  101305602: cell division cycle 20.1, cofactor of APC complex-like [K03363]
  101292920: cell division cycle 20.2, cofactor of APC complex-like [K03363]
  101296157: cell division cycle 20.4, cofactor of APC complex-like [K03363]
  101293398: protein FIZZY-RELATED 2 [K03364]
  101304707: protein FIZZY-RELATED 3 [K03364]
  101300298: anaphase-promoting complex subunit 1 [K03348]
  101292926: cell division cycle protein 27 homolog B [K03350]
  101308844: anaphase-promoting complex subunit 4 [K03351]
  101314008: anaphase-promoting complex subunit 5 [K03352]
  105350461: anaphase-promoting complex subunit 6 [K03353]
  101300044: anaphase-promoting complex subunit 7 [K03354]
  101301494: anaphase-promoting complex subunit 8 [K03355]
  101297666: anaphase-promoting complex subunit 10 [K03357]
  101315433: anaphase-promoting complex subunit 10-like [K03357]
  101299661: uncharacterized LOC101299661 [K12456]
